# Starch and sucrose metabolism - Achromobacter mucicolens
KEGG pathway amui00500
Organism: Achromobacter mucicolens (Prokaryotes > Bacteria > Betaproteobacteria > Achromobacter)
Derived from the reference map by orthology, which does not show that the pathway is active here.
Only part of this genome's gene assignments is listed here.
Class: Metabolism > Carbohydrate metabolism

Trehalose biosynthesis, D-glucose-1P => trehalose (module M00565, partly present):
1. D-Glucose 1-phosphate => ADP-glucose. Reaction R00948.
2. ADP-glucose => Amylose. ADP-glucose + Amylose <=> ADP + Amylose (R02421, EC 2.4.1.21). Catalysed by starch synthase: glgA (PE062_09700).
3. Amylose <=> Starch (R02110, EC 2.4.1.18). Catalysed by 1,4-alpha-glucan branching enzyme: glgB (PE062_09685).
4. Starch => Maltodextrin. Starch + n H2O <=> (n+1) Maltodextrin (R11261, EC 3.2.1.68). Catalysed by isoamylase: glgX (PE062_09680).
5. Maltodextrin <=> 1-alpha-D-[(1->4)-alpha-D-Glucosyl](n-1)-alpha-D-glucopyranoside (R01824, EC 5.4.99.15). Catalysed by (1->4)-alpha-D-glucan 1-alpha-D-glucosylmutase: treY (PE062_09665).
6. 1-alpha-D-[(1->4)-alpha-D-Glucosyl](n-1)-alpha-D-glucopyranoside => alpha,alpha-Trehalose. 1-alpha-D-[(1->4)-alpha-D-Glucosyl](n-1)-alpha-D-glucopyranoside + H2O <=> alpha,alpha-Trehalose + Maltodextrin (R11256, EC 3.2.1.141). Catalysed by maltooligosyltrehalose trehalohydrolase: treZ (PE062_09675).

Further reactions:
D-Glucose 1-phosphate => UDP-glucose. UTP + D-Glucose 1-phosphate <=> Diphosphate + UDP-glucose (R00289, EC 2.7.7.9). Catalysed by UTP--glucose-1-phosphate uridylyltransferase: galU (PE062_00375), galU (PE062_01525), galU (PE062_15205).
Starch => D-Glucose 1-phosphate. Starch + Orthophosphate <=> Amylose + D-Glucose 1-phosphate (R02111, EC 2.4.1.1). Catalysed by 4-alpha-glucanotransferase: malQ (PE062_09670).
D-Glucose 1-phosphate <=> D-Glucose 6-phosphate (R08639, EC 5.4.2.2). Catalysed by phosphomannomutase / phosphoglucomutase: PE062_14425.
D-Glucose 1-phosphate => CDP-glucose. CTP + D-Glucose 1-phosphate <=> Diphosphate + CDP-glucose (R00956, EC 2.7.7.33). Catalysed by glucose-1-phosphate cytidylyltransferase: rfbF (PE062_07335).
D-Glucose 6-phosphate <=> D-Fructose 6-phosphate (R00771, EC 5.3.1.9). Catalysed by glucose-6-phosphate isomerase: pgi (PE062_14420), pgi (PE062_19765).
Starch <=> Dextrin + Maltose (R02112, EC 3.2.1.1). Catalysed by maltose alpha-D-glucosyltransferase / alpha-amylase: treS (PE062_09690).
Maltose <=> alpha,alpha-Trehalose (R01557, EC 5.4.99.16). Catalysed by maltose alpha-D-glucosyltransferase / alpha-amylase: treS.
Maltose => D-Glucose + Amylose. Amylose + n D-Glucose <=> n Maltose (R05196, EC 2.4.1.25). Catalysed by 4-alpha-glucanotransferase: malQ.
Maltodextrin => Maltose. Maltodextrin + H2O <=> Maltose (R11262, EC 3.2.1.1). Catalysed by maltose alpha-D-glucosyltransferase / alpha-amylase: treS.
